Organism: Bifidobacterium hapali. Proteins placed by automatic annotation (unreviewed entries).

Sub-pathway: D-xylulose 5-phosphate from L-arabinose (bacterial route)
Step 1 of 3: L-arabinose isomerase (EC 5.3.1.4). Genes: araA (BHAP_0961, A0A261FZA4)
  beta-L-arabinopyranose = L-ribulose [RHEA:14821]

Pathway: L-arabinose degradation via L-ribulose (carbohydrate degradation) in Bifidobacterium hapali.
